A KEGG organism pathway
Organism: Arcobacter aquimarinus (Prokaryotes > Bacteria > Campylobacterota > Arcobacter)
Projected from a reference pathway through KEGG orthologs, so not all of it need apply to this organism.

## Genes
  icd (AAQM_1188): isocitrate dehydrogenase, monomeric [K00031; EC 1.1.1.42]
  fadD (AAQM_1650): long-chain acyl-CoA synthetase [K01897; EC 6.2.1.3]
  sodB (AAQM_0703): superoxide dismutase (Fe) [K04564; EC 1.15.1.1]

Name of this pathway: Peroxisome - Arcobacter aquimarinus
KEGG pathway aaqi04146
Class: Cellular Processes > Transport and catabolism
